Organism: Oleiharenicola lentus. Proteins placed by automatic annotation (unreviewed entries).

Sub-pathway: (S)-tetrahydrodipicolinate from L-aspartate
Step 1 of 4: aspartate kinase (EC 2.7.2.4). Genes: ESB00_11365 (A0A4Q1CBZ5)
  L-aspartate + ATP = 4-phospho-L-aspartate + ADP [RHEA:23776]
Step 1 of 4: aspartate kinase (EC 2.7.2.4); homoserine dehydrogenase (EC 1.1.1.3). Genes: thrA (ESB00_06115, A0A4Q1CCR3)
  L-aspartate + ATP = 4-phospho-L-aspartate + ADP [RHEA:23776]
  L-homoserine + NADP(+) = L-aspartate 4-semialdehyde + NADPH + H(+) [RHEA:15761]
  L-homoserine + NAD(+) = L-aspartate 4-semialdehyde + NADH + H(+) [RHEA:15757]
Step 2 of 4: aspartate-semialdehyde dehydrogenase (EC 1.2.1.11). Genes: asd (ESB00_10580, A0A4Q1CBJ8)
  L-aspartate 4-semialdehyde + phosphate + NADP(+) = 4-phospho-L-aspartate + NADPH + H(+) [RHEA:24284]
Step 3 of 4: 4-hydroxy-tetrahydrodipicolinate synthase (EC 4.3.3.7). Genes: dapA (ESB00_09485, A0A4Q1CAI0)
  L-aspartate 4-semialdehyde + pyruvate = (2S,4S)-4-hydroxy-2,3,4,5-tetrahydrodipicolinate + H2O + H(+) [RHEA:34171]
Step 4 of 4: 4-hydroxy-tetrahydrodipicolinate reductase (EC 1.17.1.8). Genes: dapB (ESB00_09480, A0A4Q1CCV8)
  (S)-2,3,4,5-tetrahydrodipicolinate + NADP(+) + H2O = (2S,4S)-4-hydroxy-2,3,4,5-tetrahydrodipicolinate + NADPH + H(+) [RHEA:35331]
  (S)-2,3,4,5-tetrahydrodipicolinate + NAD(+) + H2O = (2S,4S)-4-hydroxy-2,3,4,5-tetrahydrodipicolinate + NADH + H(+) [RHEA:35323]

Sub-pathway: LL-2,6-diaminopimelate from (S)-tetrahydrodipicolinate (aminotransferase route)
Step 1 of 1: LL-diaminopimelate aminotransferase (EC 2.6.1.83). Genes: ESB00_17905 (A0A4V1M628)
  (2S,6S)-2,6-diaminopimelate + 2-oxoglutarate = (S)-2,3,4,5-tetrahydrodipicolinate + L-glutamate + H2O + H(+) [RHEA:23988]

Sub-pathway: LL-2,6-diaminopimelate from (S)-tetrahydrodipicolinate (succinylase route)
Step 3 of 3: succinyl-diaminopimelate desuccinylase (EC 3.5.1.18). Genes: ESB00_00195 (A0A4Q1C662)
  N-succinyl-(2S,6S)-2,6-diaminopimelate + H2O = (2S,6S)-2,6-diaminopimelate + succinate [RHEA:22608]

Sub-pathway: DL-2,6-diaminopimelate from LL-2,6-diaminopimelate
Step 1 of 1: diaminopimelate epimerase (EC 5.1.1.7). Genes: dapF (ESB00_12765, A0A4Q1CCE6)
  (2S,6S)-2,6-diaminopimelate = meso-2,6-diaminopimelate [RHEA:15393]

Sub-pathway: L-lysine from DL-2,6-diaminopimelate
Step 1 of 1: diaminopimelate decarboxylase (EC 4.1.1.20). Genes: lysA (ESB00_01900, A0A4Q1C712)
  meso-2,6-diaminopimelate + H(+) = L-lysine + CO2 [RHEA:15101]

Pathway: L-lysine biosynthesis via DAP pathway (amino-acid biosynthesis) in Oleiharenicola lentus.
